L-cysteine biosynthesis in Blautia hydrogenotrophica DSM 10507

Class: Amino-acid biosynthesis. Proteins placed by automatic annotation (unreviewed entries).

Sub-pathway: L-cysteine from L-serine
Step 2 of 2: cysteine synthase (EC 2.5.1.47). Genes: RUMHYD_00391 (C0CHS7), RUMHYD_01848 (C0CLX5), RUMHYD_02144 (C0CMR0)
  O-acetyl-L-serine + hydrogen sulfide = L-cysteine + acetate [RHEA:14829]
